# Nucleotide excision repair - Sphingopyxis fribergensis
KEGG pathway sphk03420
Organism: Sphingopyxis fribergensis (Prokaryotes > Bacteria > Alphaproteobacteria > Sphingopyxis)
Genes are placed on KEGG's reference pathway by orthology. The organism may not use every step.
Class: Genetic Information Processing > Replication and repair

[Genes]
SKP52_15670: transcription-repair coupling factor [K03723; EC 5.6.2.4]
uvrA (SKP52_07285): UvrABC system protein A [K03701]
uvrB (SKP52_05525): UvrABC system protein B [K03702]
uvrC (SKP52_09830): UvrABC system protein C [K03703]
SKP52_10150: UvrD/REP helicase [K03657; EC 5.6.2.4]
polA (SKP52_04780): DNA polymerase I [K02335; EC 2.7.7.7]
ligA (SKP52_17490): DNA ligase [K01972; EC 6.5.1.2]
